Organism: Populus alba x Populus glandulosa

Receptors in cell-cell communication lists:
Pag.A02G001982.2.v3.1: listed by PlantPhoneDB; from orthologs
Pag.A02G001982.3.v3.1: listed by PlantPhoneDB; from orthologs
Pag.A02G002011.1.v3.1: listed by PlantPhoneDB; from orthologs
Pag.A10G000540.3.v3.1: listed by PlantPhoneDB; from orthologs
Pag.A10G000540.4.v3.1: listed by PlantPhoneDB; from orthologs
Pag.A10G001393.1.v3.1: listed by PlantPhoneDB; from orthologs
Pag.B01G000481.1.v3.1: listed by PlantPhoneDB; from orthologs
Pag.B01G000481.2.v3.1: listed by PlantPhoneDB; from orthologs
Pag.B01G000494.1.v3.1: listed by PlantPhoneDB; from orthologs
Pag.B05G001361.1.v3.1: listed by PlantPhoneDB; from orthologs
Pag.B06G002012.1.v3.1: listed by PlantPhoneDB; from orthologs
Pag.B10G000835.9.v3.1: listed by PlantPhoneDB; from orthologs

Ligand: Pag.B08G001317.2.v3.1